S-adenosyl-L-methionine biosynthesis in Lactobacillus acetotolerans

Class: Amino-acid biosynthesis. Proteins placed by automatic annotation (unreviewed entries).

Sub-pathway: S-adenosyl-L-methionine from L-methionine
Step 1 of 1: methionine adenosyltransferase (EC 2.5.1.6). Genes: metK (LBAT_0506, A0A0D6A300)
  L-methionine + ATP + H2O = S-adenosyl-L-methionine + phosphate + diphosphate [RHEA:21080]
